Organism: Mus musculus (translated from human by orthology)

Regulation collected from pathway and interaction resources:
1. Ttn (Titin) acts on [this gene product] [HPRD, PhosphoPoint; PMID 7588733]
2. Signalling regulators without a cited paper, each activates [this gene product]: Cdc42bpa, Ppp1r12a, Rock1, Rock2 [Wang]
3. Signalling regulators without a cited paper, each acts on [this gene product]: Prkaca [iPTMnet]
4. Ar (Androgen receptor) regulates transcription of [this gene product] [HTRIdb; PMID 20610535]
5. Foxp3 (Forkhead box protein P3) regulates transcription of [this gene product] [HTRIdb; PMID 20554955]
6. Mef2c induces transcription of [this gene product] [Pavlidis2021; PMID 17875930]
7. Tp73 (Tumor protein p73) regulates transcription of [this gene product] [HTRIdb; PMID 21245298]
8. Binding partners, no direction known: Myh9 [Adhesome, HPRD; PMID 7588733]; [this gene product] [DIP, HINT, IntAct, Lit-BM-17; PMID 22347812, 15571722, 18059477, 27989621]

Target: Myom1
Identifier: Q62234
Protein name: Myomesin-1